One subsystem of EMBL GEMs Jannaschia pohangensis DSM 19073, a genome-scale metabolic model of Jannaschia pohangensis DSM 19073: 108 reactions and 94 genes.
The model file names no subsystems; reactions are grouped by the subsystem or pathway that their identifiers have in BiGG, VMH, KEGG or MetaCyc, so a group may be only a fragment of its pathway.

1. 4-aminobenzoate synthase, EC 4.1.3.38
   4-amino-4-deoxychorismate -> 4-Aminobenzoate + H+ + Pyruvate  (cytosol)
   Genes: WP_092777156.1

2. Dihydropteroate synthase, EC 2.5.1.15
   4-Aminobenzoate + 6-hydroxymethyl-dihydropterin pyrophosphate -> Dihydropteroate + Diphosphate  (cytosol)
   Genes: WP_092782469.1

3. Dihydrofolate synthase, EC 6.3.2.17
   ATP + Dihydropteroate + L-Glutamate -> ADP + 7,8-Dihydrofolate + H+ + Phosphate  (cytosol)
   Genes: WP_092784344.1

4. Dihydrofolate reductase, EC 1.5.1.3
   7,8-Dihydrofolate + H+ + Nicotinamide adenine dinucleotide phosphate - reduced <-> Nicotinamide adenine dinucleotide phosphate + 5,6,7,8-Tetrahydrofolate  (cytosol)

5. S-adenosylmethione:2-demthylmenaquinole methyltransferase (menaquinone 8), EC 2.1.1.163
   2-Demethylmenaquinol 8 + S-Adenosyl-L-methionine -> S-Adenosyl-L-homocysteine + H+ + Menaquinol 8  (cytosol)
   Genes: WP_092780226.1 or WP_092785080.1

6. Aspartate 1-decarboxylase, EC 4.1.1.15
   L-Aspartate + H+ -> Beta-Alanine + CO2  (cytosol)
   Genes: WP_092776282.1

7. Pantothenate synthase, EC 6.3.2.1
   Beta-Alanine + ATP + (R)-Pantoate -> AMP + H+ + (R)-Pantothenate + Diphosphate  (cytosol)

8. Pantothenate kinase, EC 2.7.1.33
   ATP + (R)-Pantothenate -> D-4'-Phosphopantothenate + ADP + H+  (cytosol)
   Genes: WP_092780782.1

9. Phosphopantothenate-cysteine ligase, EC 6.3.2.5
   D-4'-Phosphopantothenate + CTP + L-Cysteine -> N-((R)-4-Phosphopantothenoyl)-L-cysteine + CMP + H+ + Diphosphate  (cytosol)
   Genes: WP_092781444.1

10. Phosphopantothenoylcysteine decarboxylase, EC 4.1.1.36
   N-((R)-4-Phosphopantothenoyl)-L-cysteine + H+ -> CO2 + Pantetheine 4'-phosphate  (cytosol)
   Genes: WP_092781444.1

11. Pantetheine-phosphate adenylyltransferase, EC 2.7.7.3
   ATP + H+ + Pantetheine 4'-phosphate -> Dephospho-CoA + Diphosphate  (cytosol)
   Genes: WP_092777261.1

12. Dephospho-CoA kinase, EC 2.7.1.24
   ATP + Dephospho-CoA -> ADP + Coenzyme A + H+  (cytosol)
   Genes: WP_092783722.1

13. Cyclic pyranopterin monophosphate synthase, EC 4.1.99.18
   GTP + H2O -> Cyclic pyranopterin monophosphate + Diphosphate  (cytosol)
   Genes: WP_092776219.1 and WP_092777511.1

14. Molybdopterin synthase
   Cyclic pyranopterin monophosphate + Cu2+ + 2 MoaD Protein with thiocarboxylate -> 5 H+ + 2 MoaD Protein with carboxylate + Molybdopterin  (cytosol)
   Genes: WP_092778396.1 and WP_092778398.1

15. Molybdopterin synthase sulfurylase
   ATP + H+ + MoaD Protein with carboxylate -> MoaD Protein with bound AMP + Diphosphate  (cytosol)

16. MoaD sulfuration (nadh, assumed)
   IscS with bound sulfur + MoaD Protein with bound AMP + Nicotinamide adenine dinucleotide - reduced -> AMP + IscS sulfur acceptor protein + MoaD Protein with thiocarboxylate + Nicotinamide adenine dinucleotide  (cytosol)

17. ISC Cysteine desulfuration
   L-Cysteine + IscS sulfur acceptor protein -> L-Alanine + IscS with bound sulfur  (cytosol)
   Genes: WP_092775899.1

18. Alanine transaminase
   L-Alanine + Pyridoxal 5'-phosphate -> Pyridoxamine 5'-phosphate + Pyruvate  (cytosol)
   Genes: WP_092780441.1

19. Hypothetical enyme, EC 3.1.3.74
   H2O + Pyridoxamine 5'-phosphate -> Phosphate + Pyridoxamine  (cytosol)

20. Pyridoxamine 5'-phosphate oxidase, EC 1.4.3.5
   H2O + O2 + Pyridoxamine 5'-phosphate -> Hydrogen peroxide + Ammonium + Pyridoxal 5'-phosphate  (cytosol)
   Genes: WP_092778553.1

21. D-alanine transaminase
   D-Alanine + Pyridoxal 5'-phosphate -> Pyridoxamine 5'-phosphate + Pyruvate  (cytosol)
   Genes: WP_092780441.1

22. Molybdopterin adenylyltransferase, EC 2.7.7.75
   ATP + H+ + Molybdopterin -> Adenylated molybdopterin + Diphosphate  (cytosol)
   Genes: WP_092779497.1

23. Bis-molybdenum cofactor synthase
   Molybdenum cofactor + Adenylated molybdopterin -> AMP + Bis-molybdenum cofactor + Cu2+  (cytosol)
   Genes: WP_092776217.1 or WP_092779987.1

24. Bis-molybdopterin guanine dinucleotide synthase (single GDP)
   Bis-molybdenum cofactor + GTP + H+ -> Bis-molybdopterin mono-guanine dinucleotide + Diphosphate  (cytosol)
   Genes: WP_092779989.1 or WP_092779991.1 or WP_092780587.1

25. Bis-molybdopterin guanine dinucleotide synthase
   Bis-molybdopterin mono-guanine dinucleotide + GTP + H+ -> Bis-molybdopterin guanine dinucleotide + Diphosphate  (cytosol)
   Genes: WP_092779989.1 or WP_092779991.1 or WP_092780587.1

26. Molybdenum cofactor synthase
   2 H+ + Molybdate + Adenylated molybdopterin -> AMP + Cu2+ + H2O + Molybdenum cofactor  (cytosol)
   Genes: WP_092776217.1 or WP_092779987.1

27. 3,4-Dihydroxy-2-butanone-4-phosphate synthase, EC 4.1.99.12
   D-Ribulose 5-phosphate -> 3,4-dihydroxy-2-butanone 4-phosphate + Formate + H+  (cytosol)
   Genes: WP_092779505.1 or WP_092780260.1 or WP_092784556.1

28. Riboflavin synthase, EC 2.5.1.78
   4-(1-D-Ribitylamino)-5-aminouracil + 3,4-dihydroxy-2-butanone 4-phosphate -> 6,7-Dimethyl-8-(1-D-ribityl)lumazine + 2 H2O + Phosphate  (cytosol)

29. Riboflavin synthase, EC 2.5.1.9
   2 6,7-Dimethyl-8-(1-D-ribityl)lumazine -> 4-(1-D-Ribitylamino)-5-aminouracil + Riboflavin  (cytosol)
   Genes: WP_092779503.1 or WP_092779515.1

30. Riboflavin kinase, EC 2.7.1.26
   ATP + Riboflavin -> ADP + FMN + H+  (cytosol)
   Genes: WP_092779613.1

31. FMN adenylyltransferase, EC 2.7.7.2
   ATP + FMN + H+ -> Flavin adenine dinucleotide oxidized + Diphosphate  (cytosol)
   Genes: WP_092779613.1

32. FMN reductase, EC 1.5.1.42
   FMN + H+ + Nicotinamide adenine dinucleotide - reduced -> Reduced FMN + Nicotinamide adenine dinucleotide  (cytosol)
   Genes: WP_092783384.1

33. 1,4-dihydroxy-2-napthoyl-CoA synthase
   H+ + O-Succinylbenzoyl-CoA -> 1,4-dihydroxy-2-napthoyl-CoA + H2O  (cytosol)

34. 1,4-dihydroxy-2-napthoyl-CoA thioesterase
   1,4-dihydroxy-2-napthoyl-CoA + H2O -> Coenzyme A + 1,4-Dihydroxy-2-naphthoate + H+  (cytosol)
   Genes: WP_092779203.1

35. 1,4-dihydroxy-2-naphthoate octaprenyltransferase
   1,4-Dihydroxy-2-naphthoate + All-trans-Octaprenyl diphosphate -> 2-Demethylmenaquinone 8 + CO2 + H+ + Diphosphate  (cytosol)

36. S-adenosylmethione:2-demethylmenaquinone methyltransferase
   2-Demethylmenaquinone 8 + S-Adenosyl-L-methionine -> S-Adenosyl-L-homocysteine + H+ + Menaquinone 8  (cytosol)
   Genes: WP_092778048.1 or WP_092780226.1

37. 1-Deoxy-D-xylulose kinase, EC 2.7.1
   ATP + 1-deoxy-D-xylulose -> ADP + 1-deoxy-D-xylulose 5-phosphate + H+  (cytosol)
   Genes: WP_092781839.1

38. 1-deoxy-D-xylulose reductoisomerase, EC 1.1.1.267
   1-deoxy-D-xylulose 5-phosphate + H+ + Nicotinamide adenine dinucleotide phosphate - reduced -> 2-C-methyl-D-erythritol 4-phosphate + Nicotinamide adenine dinucleotide phosphate  (cytosol)
   Genes: WP_092776501.1

39. 2-C-methyl-D-erythritol 4-phosphate cytidylyltransferase, EC 2.7.7.60
   2-C-methyl-D-erythritol 4-phosphate + CTP + H+ -> 4-(cytidine 5'-diphospho)-2-C-methyl-D-erythritol + Diphosphate  (cytosol)

40. 4-(cytidine 5'-diphospho)-2-C-methyl-D-erythritol kinase, EC 2.7.1.148
   4-(cytidine 5'-diphospho)-2-C-methyl-D-erythritol + ATP -> 2-phospho-4-(cytidine 5'-diphospho)-2-C-methyl-D-erythritol + ADP + H+  (cytosol)
   Genes: WP_092779684.1

41. 2-C-methyl-D-erythritol 2,4-cyclodiphosphate synthase, EC 4.6.1.12
   2-phospho-4-(cytidine 5'-diphospho)-2-C-methyl-D-erythritol -> 2-C-methyl-D-erythritol 2,4-cyclodiphosphate + CMP  (cytosol)
   Genes: WP_092776646.1

42. 2C-methyl-D-erythritol 2,4 cyclodiphosphate dehydratase
   2-C-methyl-D-erythritol 2,4-cyclodiphosphate + Nicotinamide adenine dinucleotide - reduced -> 1-hydroxy-2-methyl-2-(E)-butenyl 4-diphosphate + H2O + Nicotinamide adenine dinucleotide  (cytosol)
   Genes: WP_092783218.1

43. 1-hydroxy-2-methyl-2-(E)-butenyl 4-diphosphate reductase (dmpp), EC 1.17.1.2
   H+ + 1-hydroxy-2-methyl-2-(E)-butenyl 4-diphosphate + Nicotinamide adenine dinucleotide - reduced -> Dimethylallyl diphosphate + H2O + Nicotinamide adenine dinucleotide  (cytosol)
   Genes: WP_092778886.1 or WP_092778995.1

44. Dimethylallyltranstransferase, EC 2.5.1.1
   Dimethylallyl diphosphate + Isopentenyl diphosphate -> Geranyl diphosphate + Diphosphate  (cytosol)
   Genes: WP_092779682.1 or WP_092784481.1 or WP_092784900.1

45. Geranyltranstransferase, EC 2.5.1.10
   Geranyl diphosphate + Isopentenyl diphosphate -> Farnesyl diphosphate + Diphosphate  (cytosol)
   Genes: WP_092779682.1 or WP_092784481.1 or WP_092784891.1 or WP_092784900.1

46. Heme O synthase, EC 2.5.1.-
   Farnesyl diphosphate + H2O + Protoheme -> Heme O + Diphosphate  (cytosol)
   Genes: WP_092781146.1

47. Octaprenyl pyrophosphate synthase, EC 2.5.1.90
   Farnesyl diphosphate + 5 Isopentenyl diphosphate -> All-trans-Octaprenyl diphosphate + 5 Diphosphate  (cytosol)
   Genes: WP_092779682.1

48. Hydroxybenzoate octaprenyltransferase, EC 2.5.1.39
   4-Hydroxybenzoate + All-trans-Octaprenyl diphosphate -> 3-Octaprenyl-4-hydroxybenzoate + Diphosphate  (cytosol)
   Genes: WP_092779469.1

49. Octaprenyl-hydroxybenzoate decarboxylase, EC 4.1.1.98
   3-Octaprenyl-4-hydroxybenzoate + H+ -> 2-Octaprenylphenol + CO2  (cytosol)

50. 2-Octaprenylphenol hydroxylase
   2-Octaprenylphenol + 0.5 O2 -> 2-Octaprenyl-6-hydroxyphenol  (cytosol)
   Genes: WP_092780224.1

51. Undecaprenyl diphosphate synthase, EC 2.5.1, 2.5.1.31, 2.5.1.
   Farnesyl diphosphate + 8 Isopentenyl diphosphate -> 8 Diphosphate + Undecaprenyl diphosphate  (cytosol)
   Genes: WP_092776498.1

52. Isopentenyl-diphosphate D-isomerase, EC 5.3.3.2
   Isopentenyl diphosphate <-> Dimethylallyl diphosphate  (cytosol)
   Genes: WP_092783970.1

53. 1-hydroxy-2-methyl-2-(E)-butenyl 4-diphosphate reductase (ipdp), EC 1.17.1.2
   H+ + 1-hydroxy-2-methyl-2-(E)-butenyl 4-diphosphate + Nicotinamide adenine dinucleotide - reduced -> H2O + Isopentenyl diphosphate + Nicotinamide adenine dinucleotide  (cytosol)
   Genes: WP_092778886.1 or WP_092778995.1

54. Pyridoxine 5'-phosphate synthase
   1-deoxy-D-xylulose 5-phosphate + Nicotinamide adenine dinucleotide + O-Phospho-4-hydroxy-L-threonine -> CO2 + H+ + 2 H2O + Nicotinamide adenine dinucleotide - reduced + Pyridoxine 5'-phosphate + Phosphate  (cytosol)
   Genes: WP_092778973.1 and WP_092782659.1

55. Pyridoxine 5'-phosphate oxidase, EC 1.4.3.5
   O2 + Pyridoxine 5'-phosphate -> Hydrogen peroxide + Pyridoxal 5'-phosphate  (cytosol)
   Genes: WP_092778553.1

56. Erythrose 4-phosphate dehydrogenase, EC 1.2.1.72
   D-Erythrose 4-phosphate + H2O + Nicotinamide adenine dinucleotide <-> 4-Phospho-D-erythronate + 2 H+ + Nicotinamide adenine dinucleotide - reduced  (cytosol)
   Genes: WP_092777112.1 or WP_092781270.1

57. Erythronate 4-phosphate (4per) dehydrogenase, EC 1.1.1.290
   4-Phospho-D-erythronate + Nicotinamide adenine dinucleotide <-> H+ + Nicotinamide adenine dinucleotide - reduced + 2-Oxo-3-hydroxy-4-phosphobutanoate  (cytosol)
   Genes: WP_092781204.1

58. O-Phospho-4-hydroxy-L-threonine:2-oxoglutarate aminotransferase, EC 2.6.1.52
   L-Glutamate + 2-Oxo-3-hydroxy-4-phosphobutanoate <-> 2-Oxoglutarate + O-Phospho-4-hydroxy-L-threonine  (cytosol)

59. 4-Hydroxy-L-threonine synthase, EC 4.2.3.1
   H2O + O-Phospho-4-hydroxy-L-threonine -> 4-Hydroxy-L-threonine + Phosphate  (cytosol)
   Genes: WP_092781130.1

60. 4-Hydroxy-L-threonine kinase, EC 2.7.1
   4-Hydroxy-L-threonine + ATP -> ADP + H+ + O-Phospho-4-hydroxy-L-threonine  (cytosol)

61. GDP diphosphokinase, EC 2.7.6.5
   ATP + GDP -> AMP + H+ + Guanosine 3',5'-bis(diphosphate)  (cytosol)
   Genes: WP_092778977.1

62. Guanosine-3',5'-bis(diphosphate) 3'-diphosphatase, EC 3.1.7.2
   H2O + Guanosine 3',5'-bis(diphosphate) -> GDP + Diphosphate  (cytosol)

63. Gamma-glutamylcysteine synthetase, EC 6.3.2.2
   ATP + L-Cysteine + L-Glutamate -> ADP + Gamma-L-Glutamyl-L-cysteine + H+ + Phosphate  (cytosol)

64. Glutathione synthetase, EC 6.3.2.3
   ATP + Gamma-L-Glutamyl-L-cysteine + Glycine -> ADP + Reduced glutathione + H+ + Phosphate  (cytosol)
   Genes: WP_092781537.1

65. Formaldehyde glutathione ligase (spontaneous), EC 4.4.1.22
   Formaldehyde + Reduced glutathione <-> Hydroxymethylglutathione  (cytosol)
   Genes: none (spontaneous)

66. Formaldehyde dehydrogenase, EC 1.1.1, 1.1.1.284
   Hydroxymethylglutathione + Nicotinamide adenine dinucleotide <-> S-Formylglutathione + H+ + Nicotinamide adenine dinucleotide - reduced  (cytosol)
   Genes: WP_092779789.1

67. S-Formylglutathione hydralase, EC 3.1.2.12
   S-Formylglutathione + H2O -> Formate + Reduced glutathione + H+  (cytosol)
   Genes: WP_092784395.1

68. Glutathione oxidoreductase, EC 1.8.1.7
   Oxidized glutathione + H+ + Nicotinamide adenine dinucleotide phosphate - reduced <-> 2 Reduced glutathione + Nicotinamide adenine dinucleotide phosphate  (cytosol)
   Genes: WP_092779882.1

69. GTP cyclohydrolase I, EC 3.5.4.16
   GTP + H2O -> 2-Amino-4-hydroxy-6-(erythro-1,2,3-trihydroxypropyl)dihydropteridine triphosphate + Formate + H+  (cytosol)
   Genes: WP_092782459.1

70. Dihydroneopterin triphosphate pyrophosphatase, EC 3.6.1.67
   2-Amino-4-hydroxy-6-(erythro-1,2,3-trihydroxypropyl)dihydropteridine triphosphate + H2O -> Dihydroneopterin monophosphate + H+ + Diphosphate  (cytosol)
   Genes: WP_092782926.1 or WP_092783399.1 or WP_092783445.1 or WP_092784331.1 or WP_092784520.1

71. Dihydroneopterin monophosphate dephosphorylase, EC 3.6.1.-
   Dihydroneopterin monophosphate + H2O -> Dihydroneopterin + Phosphate  (cytosol)
   Genes: WP_092782926.1 or WP_092783399.1 or WP_092784331.1

72. Dihydroneopterin aldolase reversible, EC 4.1.2.25
   Dihydroneopterin <-> 6-hydroxymethyl dihydropterin + Glycolaldehyde  (cytosol)
   Genes: WP_092782175.1

73. 6-hydroxymethyl-dihydropterin pyrophosphokinase, EC 2.7.6.3
   6-hydroxymethyl dihydropterin + ATP -> 6-hydroxymethyl-dihydropterin pyrophosphate + AMP + H+  (cytosol)
   Genes: WP_092778981.1

74. GTP cyclohydrolase II (25drapp), EC 3.5.4.25
   GTP + 3 H2O -> 2,5-Diamino-6-(ribosylamino)-4-(3H)-pyrimidinone 5'-phosphate + Formate + 2 H+ + Diphosphate  (cytosol)
   Genes: WP_092779505.1 or WP_092780260.1 or WP_092784556.1

75. Diaminohydroxyphosphoribosylaminopryrimidine deaminase (25drapp), EC 3.5.4.26
   2,5-Diamino-6-(ribosylamino)-4-(3H)-pyrimidinone 5'-phosphate + H+ + H2O -> 5-Amino-6-(5'-phosphoribosylamino)uracil + Ammonium  (cytosol)
   Genes: WP_092779095.1

76. 5-amino-6-(5-phosphoribosylamino)uracil reductase, EC 1.1.1.193
   5-Amino-6-(5'-phosphoribosylamino)uracil + H+ + Nicotinamide adenine dinucleotide phosphate - reduced -> 5-Amino-6-(5'-phosphoribitylamino)uracil + Nicotinamide adenine dinucleotide phosphate  (cytosol)
   Genes: WP_092779095.1

77. Pyrimidine phosphatase, EC 3.1.3.-
   5-Amino-6-(5'-phosphoribitylamino)uracil + H2O -> 4-(1-D-Ribitylamino)-5-aminouracil + Phosphate  (cytosol)

78. GTP diphosphokinase, EC 2.7.6.5
   ATP + GTP -> AMP + Guanosine 3'-diphosphate 5'-triphosphate + H+  (cytosol)
   Genes: WP_092778977.1

79. Guanosine-5'-triphosphate,3'-diphosphate diphosphatase, EC 3.6.1.40
   Guanosine 3'-diphosphate 5'-triphosphate + H2O -> H+ + Phosphate + Guanosine 3',5'-bis(diphosphate)  (cytosol)
   Genes: WP_092778549.1

80. 3-methyl-2-oxobutanoate hydroxymethyltransferase, EC 2.1.2.11
   3-Methyl-2-oxobutanoate + H2O + 5,10-Methylenetetrahydrofolate -> 2-Dehydropantoate + 5,6,7,8-Tetrahydrofolate  (cytosol)

81. 2-dehydropantoate 2-reductase, EC 1.1.1.169
   2-Dehydropantoate + H+ + Nicotinamide adenine dinucleotide phosphate - reduced -> Nicotinamide adenine dinucleotide phosphate + (R)-Pantoate  (cytosol)
   Genes: WP_092782496.1

82. NAD diphosphatase, EC 3.6.1.9
   H2O + Nicotinamide adenine dinucleotide -> AMP + 2 H+ + NMN  (cytosol)
   Genes: WP_092776254.1 or WP_092779429.1

83. Nicotinamide-nucleotide adenylyltransferase, EC 2.7.7.18
   ATP + H+ + NMN -> Nicotinamide adenine dinucleotide + Diphosphate  (cytosol)
   Genes: WP_092778276.1 or WP_092780524.1 or WP_092781904.1

84. NAD kinase, EC 2.7.1.23
   ATP + Nicotinamide adenine dinucleotide -> ADP + H+ + Nicotinamide adenine dinucleotide phosphate  (cytosol)
   Genes: WP_092780438.1

85. NAD nucleosidase, EC 3.5.1.-
   H2O + Nicotinamide adenine dinucleotide -> ADPribose + H+ + Nicotinamide  (cytosol)

86. Nicotinamidase, EC 3.5.1.19
   H2O + Nicotinamide -> Nicotinate + Ammonium  (cytosol)
   Genes: WP_092777893.1 or WP_092779383.1

87. Nicotinic acid mononucleotide pyrophosphorylase, EC 6.3.4.21
   ATP + H2O + Nicotinate + 5-Phospho-alpha-D-ribose 1-diphosphate -> ADP + Nicotinate D-ribonucleotide + Phosphate + Diphosphate  (cytosol)
   Genes: WP_092779373.1

88. NAD synthase (nh3), EC 6.3.1.5
   ATP + Deamino-NAD+ + Ammonium -> AMP + H+ + Nicotinamide adenine dinucleotide + Diphosphate  (cytosol)
   Genes: WP_092778870.1

89. Pyridoxal kinase, EC 2.7.1.35
   ATP + Pyridoxal -> ADP + H+ + Pyridoxal 5'-phosphate  (cytosol)

90. Ribosylnicotinamide kinase, EC 2.7.1.22
   ATP + N Ribosylnicotinamide C11H15N2O5 -> ADP + H+ + NMN  (cytosol)
   Genes: WP_092780524.1

91. Thiamine kinase, EC 2.7.1.89
   ATP + Thiamin -> ADP + H+ + Thiamin monophosphate  (cytosol)

92. Thiamine-phosphate kinase, EC 2.7.4.16
   ATP + Thiamin monophosphate -> ADP + Thiamine diphosphate  (cytosol)

93. 5'-deoxyadenosine nuclosidase
   5'-Deoxyadenosine + H2O -> 5'-deoxyribose + Adenine  (cytosol)

94. Coproporphyrinogen oxidase (O2 required), EC 1.3.3.3
   Coproporphyrinogen III + 2 H+ + O2 -> 2 CO2 + 2 H2O + Protoporphyrinogen IX  (cytosol)
   Genes: WP_092779411.1

95. Protoporphyrinogen oxidase (aerobic), EC 1.3.3.4
   1.5 O2 + Protoporphyrinogen IX -> 3 H2O + Protoporphyrin  (cytosol)
   Genes: WP_092780316.1 or WP_092782650.1 or WP_092783387.1 or WP_092783713.1

96. Ferrochelatase, EC 4.99.1.1
   Fe2+ + Protoporphyrin -> 2 H+ + Protoheme  (cytosol)
   Genes: WP_092783926.1

97. Protoporphyrinogen oxidase (anaerobic), EC 1.3.3.4
   3 Fumarate + Protoporphyrinogen IX -> Protoporphyrin + 3 Succinate  (cytosol)
   Genes: WP_092780316.1

98. Oxygen Independent coproporphyrinogen-III oxidase, EC 1.3.99.22
   2 S-Adenosyl-L-methionine + Coproporphyrinogen III -> 2 CO2 + 2 5'-Deoxyadenosine + 2 L-Methionine + Protoporphyrinogen IX  (cytosol)
   Genes: WP_092783313.1 or WP_092783692.1

99. Glutamate-1-semialdehyde aminotransferase, EC 5.4.3.8
   L-Glutamate 1-semialdehyde <-> 5-Amino-4-oxopentanoate  (cytosol)

100. Porphobilinogen synthase, EC 4.2.1.24
   2 5-Amino-4-oxopentanoate -> H+ + 2 H2O + Porphobilinogen  (cytosol)
   Genes: WP_092779185.1

101. Hydroxymethylbilane synthase, EC 4.3.1.8
   H2O + 4 Porphobilinogen -> Hydroxymethylbilane + 4 Ammonium  (cytosol)

102. Uroporphyrinogen-III synthase, EC 4.2.1.75
   Hydroxymethylbilane -> H2O + Uroporphyrinogen III  (cytosol)
   Genes: WP_092776087.1

103. Uroporphyrinogen methyltransferase, EC 2.1.1.107
   2 S-Adenosyl-L-methionine + Uroporphyrinogen III -> 2 S-Adenosyl-L-homocysteine + Dihydrosirohydrochlorin + H+  (cytosol)
   Genes: WP_092776087.1 or WP_092777521.1

104. Sirohydrochlorin dehydrogenase (NAD), EC 1.3.1.76
   Dihydrosirohydrochlorin + Nicotinamide adenine dinucleotide -> H+ + Nicotinamide adenine dinucleotide - reduced + Sirohydrochlorin  (cytosol)
   Genes: WP_092777521.1

105. Sirohydrochlorin ferrochelatase, EC 4.99.1.4
   Fe2+ + Sirohydrochlorin -> 3 H+ + Siroheme  (cytosol)
   Genes: WP_092777521.1

106. Uroporphyrinogen decarboxylase (uroporphyrinogen III), EC 4.1.1.37
   4 H+ + Uroporphyrinogen III -> 4 CO2 + Coproporphyrinogen III  (cytosol)
   Genes: WP_092779407.1

107. Glutamyl-tRNA reductase, EC 1.2.1.70
   L-Glutamyl-tRNA(Glu) + H+ + Nicotinamide adenine dinucleotide phosphate - reduced -> L-Glutamate 1-semialdehyde + Nicotinamide adenine dinucleotide phosphate + TRNA (Glu)  (cytosol)

108. Glutamyl-tRNA synthetase, EC 6.1.1.24
   ATP + L-Glutamate + TRNA (Glu) -> AMP + L-Glutamyl-tRNA(Glu) + Diphosphate  (cytosol)
   Genes: WP_092776209.1 or WP_092777469.1

Subsystem: Cofactor and Prosthetic Group Biosynthesis